Organism: Alkalicoccobacillus porphyridii. Proteins placed by automatic annotation (unreviewed entries).

Member: beta-ketoacyl-[acyl-carrier-protein] synthase III (EC 2.3.1.180); branched-chain beta-ketoacyl-[acyl-carrier-protein] synthase (EC 2.3.1.300). Genes: fabH (FN960_12270, A0A553ZXH3)
  malonyl-[ACP] + acetyl-CoA + H(+) = 3-oxobutanoyl-[ACP] + CO2 + CoA [RHEA:12080]
  2-methylpropanoyl-CoA + malonyl-[ACP] + H(+) = 4-methyl-3-oxopentanoyl-[ACP] + CO2 + CoA [RHEA:42268]
  butanoyl-CoA + malonyl-[ACP] + H(+) = 3-oxohexanoyl-[ACP] + CO2 + CoA [RHEA:42248]
  3-methylbutanoyl-CoA + malonyl-[ACP] + H(+) = 5-methyl-3-oxohexanoyl-[ACP] + CO2 + CoA [RHEA:42272]
  hexanoyl-CoA + malonyl-[ACP] + H(+) = 3-oxooctanoyl-[ACP] + CO2 + CoA [RHEA:42256]
  propanoyl-CoA + malonyl-[ACP] + H(+) = 3-oxopentanoyl-[ACP] + CO2 + CoA [RHEA:42244]
  (2S)-2-methylbutanoyl-CoA + malonyl-[ACP] + H(+) = (4S)-4-methyl-3-oxohexanoyl-[ACP] + CO2 + CoA [RHEA:42276]
  heptanoyl-CoA + malonyl-[ACP] + H(+) = 3-oxononanoyl-[ACP] + CO2 + CoA [RHEA:42260]
  pentanoyl-CoA + malonyl-[ACP] + H(+) = 3-oxoheptanoyl-[ACP] + CO2 + CoA [RHEA:42252]
Member: 3-oxoacyl-[acyl-carrier-protein] reductase (EC 1.1.1.100). Genes: fabG (FN960_11250, A0A553ZYI5)
  a (3R)-hydroxyacyl-[ACP] + NADP(+) = a 3-oxoacyl-[ACP] + NADPH + H(+) [RHEA:17397]
Member: beta-ketoacyl-[acyl-carrier-protein] synthase I (EC 2.3.1.41); beta-ketoacyl-[acyl-carrier-protein] synthase II (EC 2.3.1.179). Genes: fabF (FN960_12265, A0A553ZXG6)
  a fatty acyl-[ACP] + malonyl-[ACP] + H(+) = a 3-oxoacyl-[ACP] + holo-[ACP] + CO2 [RHEA:22836]
  (9Z)-hexadecenoyl-[ACP] + malonyl-[ACP] + H(+) = 3-oxo-(11Z)-octadecenoyl-[ACP] + holo-[ACP] + CO2 [RHEA:55040]
Other members. Genes: accB (FN960_17000, A0A553ZV77), acpP (FN960_11255, A0A553ZYC6)

Pathway: fatty acid biosynthesis (lipid metabolism) in Alkalicoccobacillus porphyridii.
